A KEGG organism pathway
Organism: Aeromicrobium chenweiae (Prokaryotes > Bacteria > Actinomycetota > Aeromicrobium)
Projected from a reference pathway through KEGG orthologs, so not all of it need apply to this organism.

## Reaction sequence 1
1) Cob(II)yrinate a,c diamide => Adenosyl cobyrinate a,c diamide. 2 ATP + 2 Cob(II)yrinate a,c diamide + [Reduced NADPH---hemoprotein reductase] <=> 2 Triphosphate + 2 Adenosyl cobyrinate a,c diamide + [Oxidized NADPH---hemoprotein reductase] (R12184, EC 2.5.1.17). Catalysed by cob(I)alamin adenosyltransferase: C3E78_12410; cob(I)alamin adenosyltransferase: cobO (C3E78_16265).
2) Adenosyl cobyrinate a,c diamide => Adenosyl cobyrinate hexaamide. Adenosyl cobyrinate a,c diamide + 4 L-Glutamine + 4 ATP + 4 H2O <=> Adenosyl cobyrinate hexaamide + 4 L-Glutamate + 4 Orthophosphate + 4 ADP (R05225, EC 6.3.5.10). Catalysed by adenosylcobyric acid synthase: C3E78_16320.
3) Adenosyl cobyrinate hexaamide => Adenosyl cobinamide. ATP + Adenosyl cobyrinate hexaamide + (R)-1-Aminopropan-2-ol <=> ADP + Orthophosphate + Adenosyl cobinamide (R07302, EC 6.3.1.10). Catalysed by adenosylcobinamide-phosphate synthase: C3E78_16310.
4) Adenosyl cobinamide => Adenosyl cobinamide phosphate. Adenosyl cobinamide + ATP <=> Adenosyl cobinamide phosphate + ADP (R05221, EC 2.7.1.156). Catalysed by adenosylcobinamide kinase / adenosylcobinamide-phosphate guanylyltransferase: C3E78_16305. Alternatively: Adenosyl cobinamide + GTP <=> Adenosyl cobinamide phosphate + GDP (R06558, EC 2.7.1.156). Catalysed by adenosylcobinamide kinase / adenosylcobinamide-phosphate guanylyltransferase: C3E78_16305.
  Alternative to steps 3-4: Adenosyl cobyrinate hexaamide => Adenosyl cobinamide phosphate. Adenosyl cobyrinate hexaamide + D-1-Aminopropan-2-ol O-phosphate + ATP <=> Adenosyl cobinamide phosphate + ADP + Orthophosphate (R06529, EC 6.3.1.10). Catalysed by adenosylcobinamide-phosphate synthase: C3E78_16310.
5) Adenosyl cobinamide phosphate => Adenosine-GDP-cobinamide. Adenosyl cobinamide phosphate + GTP <=> Adenosine-GDP-cobinamide + Diphosphate (R05222, EC 2.7.7.62). Catalysed by adenosylcobinamide kinase / adenosylcobinamide-phosphate guanylyltransferase: C3E78_16305.
6) New starting compound: Dimethylbenzimidazole => N1-(5-Phospho-alpha-D-ribosyl)-5,6-dimethylbenzimidazole. Nicotinate D-ribonucleotide + Dimethylbenzimidazole <=> Nicotinate + N1-(5-Phospho-alpha-D-ribosyl)-5,6-dimethylbenzimidazole + H+ (R04148, EC 2.4.2.21). Catalysed by nicotinate-nucleotide--dimethylbenzimidazole phosphoribosyltransferase: cobT (C3E78_16295).
7) N1-(5-Phospho-alpha-D-ribosyl)-5,6-dimethylbenzimidazole => alpha-Ribazole. N1-(5-Phospho-alpha-D-ribosyl)-5,6-dimethylbenzimidazole + H2O <=> alpha-Ribazole + Orthophosphate (R04594, EC 3.1.3.73). Catalysed by ribonuclease H / adenosylcobalamin/alpha-ribazole phosphatase: C3E78_06470.
8) Adenosine-GDP-cobinamide + alpha-Ribazole => Cobamide coenzyme. Cobamide coenzyme + GMP <=> Adenosine-GDP-cobinamide + alpha-Ribazole (R05223, EC 2.7.8.26). Catalysed by adenosylcobinamide-GDP ribazoletransferase: cobS (C3E78_11640).

## Reaction sequence 2
1) L-Glutamyl-tRNA(Glu) => (S)-4-Amino-5-oxopentanoate. L-Glutamyl-tRNA(Glu) + NADPH + H+ <=> (S)-4-Amino-5-oxopentanoate + tRNA(Glu) + NADP+ (R04109, EC 1.2.1.70). Catalysed by glutamyl-tRNA reductase: C3E78_15770.
2) (S)-4-Amino-5-oxopentanoate => 5-Aminolevulinate. 5-Aminolevulinate <=> (S)-4-Amino-5-oxopentanoate (R02272, EC 5.4.3.8). Catalysed by glutamate-1-semialdehyde 2,1-aminomutase: hemL (C3E78_15745).
3) 5-Aminolevulinate => Porphobilinogen. 2 5-Aminolevulinate <=> Porphobilinogen + 2 H2O (R00036, EC 4.2.1.24). Catalysed by porphobilinogen synthase: C3E78_15755.
4) Porphobilinogen => Hydroxymethylbilane. 4 Porphobilinogen + H2O <=> Hydroxymethylbilane + 4 Ammonia (R00084, EC 2.5.1.61). Catalysed by hydroxymethylbilane synthase: C3E78_15765.
5) Hydroxymethylbilane => Uroporphyrinogen III. Hydroxymethylbilane <=> Uroporphyrinogen III + H2O (R03165, EC 4.2.1.75). Catalysed by uroporphyrinogen III methyltransferase / synthase: C3E78_15760.
6) Uroporphyrinogen III => Coproporphyrinogen III. Uroporphyrinogen III <=> Coproporphyrinogen III + 4 CO2 (R03197, EC 4.1.1.37). Catalysed by uroporphyrinogen decarboxylase: C3E78_10645.
7) Coproporphyrinogen III => Coproporphyrin III. Coproporphyrinogen III + 3 Oxygen <=> Coproporphyrin III + 3 Hydrogen peroxide (R04178, EC 1.3.3.15). Catalysed by protoporphyrinogen/coproporphyrinogen III oxidase: hemG (C3E78_10640).
8) Coproporphyrin III => Fe-coproporphyrin III. Fe-coproporphyrin III + 2 H+ <=> Coproporphyrin III + Fe2+ (R11329, EC 4.99.1.9). Catalysed by protoporphyrin/coproporphyrin ferrochelatase: C3E78_07600.
9) Fe-coproporphyrin III => Heme. Fe-coproporphyrin III + 2 Hydrogen peroxide <=> Heme + 2 CO2 + 4 H2O (R11522, EC 1.3.98.5). Catalysed by hydrogen peroxide-dependent heme synthase: C3E78_10635.

## Reaction sequence 3
1) L-Glutamyl-tRNA(Glu) => (S)-4-Amino-5-oxopentanoate. Reaction R04109 (C3E78_15770), as in step 1 of reaction sequence 2.
2) (S)-4-Amino-5-oxopentanoate => 5-Aminolevulinate. Reaction R02272 (hemL), as in step 2 of reaction sequence 2.
3) 5-Aminolevulinate => Porphobilinogen. Reaction R00036 (C3E78_15755), as in step 3 of reaction sequence 2.
4) Porphobilinogen => Hydroxymethylbilane. Reaction R00084 (C3E78_15765), as in step 4 of reaction sequence 2.
5) Hydroxymethylbilane => Uroporphyrinogen III. Reaction R03165 (C3E78_15760), as in step 5 of reaction sequence 2.
6) Uroporphyrinogen III => Precorrin 2. 2 S-Adenosyl-L-methionine + Uroporphyrinogen III <=> 2 S-Adenosyl-L-homocysteine + Precorrin 2 (R03194, EC 2.1.1.107). Catalysed by uroporphyrin-III C-methyltransferase / precorrin-2 dehydrogenase / sirohydrochlorin ferrochelatase: cobA (C3E78_09590); uroporphyrin-III C-methyltransferase: cobA (C3E78_16275); uroporphyrinogen III methyltransferase / synthase: C3E78_15760.
7) Precorrin 2 => Sirohydrochlorin. Precorrin 2 + NAD+ <=> Sirohydrochlorin + NADH + H+ (R03947, EC 1.3.1.76). Catalysed by uroporphyrin-III C-methyltransferase / precorrin-2 dehydrogenase / sirohydrochlorin ferrochelatase: cobA.
8) Sirohydrochlorin => Siroheme. Siroheme + 2 H+ <=> Fe2+ + Sirohydrochlorin (R02864, EC 4.99.1.4). Catalysed by uroporphyrin-III C-methyltransferase / precorrin-2 dehydrogenase / sirohydrochlorin ferrochelatase: cobA.

## Reaction sequence 4 (genes listed for only part of it)
1) Uroporphyrinogen III => Precorrin 2. Reaction R03194 (cobA, C3E78_15760), as in step 6 of reaction sequence 3.
2) Precorrin 2 => Precorrin 3A. S-Adenosyl-L-methionine + Precorrin 2 <=> S-Adenosyl-L-homocysteine + Precorrin 3A + H+ (R03948, EC 2.1.1.130). Catalysed by precorrin-2 C20-methyltransferase / precorrin-3B C17-methyltransferase: C3E78_16210.
3) Precorrin 3A => Precorrin 3B. Precorrin 3A + Oxygen + NADH + H+ <=> Precorrin 3B + NAD+ + H2O (R05217, EC 1.14.13.83). Catalysed by precorrin-3B synthase: C3E78_16200.
4) Precorrin 3B => Precorrin 4. S-Adenosyl-L-methionine + Precorrin 3B <=> S-Adenosyl-L-homocysteine + Precorrin 4 (R05180, EC 2.1.1.131). Catalysed by precorrin-2 C20-methyltransferase / precorrin-3B C17-methyltransferase: C3E78_16210.
5) Precorrin 4 => Precorrin 5. S-Adenosyl-L-methionine + Precorrin 4 <=> S-Adenosyl-L-homocysteine + Precorrin 5 (R05181, EC 2.1.1.133). Catalysed by precorrin-4/cobalt-precorrin-4 C11-methyltransferase: cobM (C3E78_16250).
6) Precorrin 5 => Precorrin 6X. Precorrin 6X + Acetate + S-Adenosyl-L-homocysteine <=> Precorrin 5 + S-Adenosyl-L-methionine + H2O (R05219, EC 2.1.1.152). Catalysed by precorrin-6A synthase: C3E78_16180.
7) Precorrin 6X => Precorrin 6Y. Precorrin 6Y + NADP+ <=> Precorrin 6X + NADPH + H+ (R05150, EC 1.3.1.54). Catalysed by precorrin-6A/cobalt-precorrin-6A reductase: C3E78_16315.
8) Precorrin 6Y => Precorrin 8X. 2 S-Adenosyl-L-methionine + Precorrin 6Y <=> 2 S-Adenosyl-L-homocysteine + Precorrin 8X + CO2 (R05149, EC 2.1.1.132). Catalysed by precorrin-6B C5,15-methyltransferase / cobalt-precorrin-6B C5,C15-methyltransferase: C3E78_16255.
9) Precorrin 8X <=> Hydrogenobyrinate (R05177, EC 5.4.99.61). Catalysed by precorrin-8X/cobalt-precorrin-8 methylmutase: C3E78_16205.
10) Hydrogenobyrinate => Hydrogenobyrinate a,c diamide. Hydrogenobyrinate + 2 L-Glutamine + 2 ATP + 2 H2O <=> Hydrogenobyrinate a,c diamide + 2 Orthophosphate + 2 L-Glutamate + 2 ADP (R05224, EC 6.3.5.9). Catalysed by cobyrinic acid a,c-diamide synthase: C3E78_16270.
11) Hydrogenobyrinate a,c diamide => Cob(II)yrinate a,c diamide. Reaction R05227. No gene is listed for this step.

## Reaction sequence 5 (genes listed for only part of it)
1) L-Glutamate => L-Glutamyl-tRNA(Glu). tRNA(Glu) + L-Glutamate + ATP <=> L-Glutamyl-tRNA(Glu) + Diphosphate + AMP (R05578, EC 6.1.1.17). Catalysed by glutamyl-tRNA synthetase: C3E78_02010, C3E78_06110.
2) L-Glutamyl-tRNA(Glu) => (S)-4-Amino-5-oxopentanoate. Reaction R04109 (C3E78_15770), as in step 1 of reaction sequence 2.
3) (S)-4-Amino-5-oxopentanoate => 5-Aminolevulinate. Reaction R02272 (hemL), as in step 2 of reaction sequence 2.
4) 5-Aminolevulinate => Porphobilinogen. Reaction R00036 (C3E78_15755), as in step 3 of reaction sequence 2.
5) Porphobilinogen => Hydroxymethylbilane. Reaction R00084 (C3E78_15765), as in step 4 of reaction sequence 2.
6) Hydroxymethylbilane => Uroporphyrinogen III. Reaction R03165 (C3E78_15760), as in step 5 of reaction sequence 2.
7) Uroporphyrinogen III => Coproporphyrinogen III. Reaction R03197 (C3E78_10645), as in step 6 of reaction sequence 2.
8) Coproporphyrinogen III => Protoporphyrinogen IX. Reaction R03220 or R06895. No gene is listed for this step.
9) Protoporphyrinogen IX => Protoporphyrin. Protoporphyrinogen IX + 3 Oxygen <=> Protoporphyrin + 3 Hydrogen peroxide (R03222, EC 1.3.3.4). Catalysed by protoporphyrinogen/coproporphyrinogen III oxidase: hemG.
10) Protoporphyrin => Heme. Protoporphyrin + Fe2+ <=> Heme + 2 H+ (R00310, EC 4.98.1.1). Catalysed by protoporphyrin/coproporphyrin ferrochelatase: C3E78_07600.

## Further reactions
  Cobalt-sirohydrochlorin => Cobalt-factor III. Cobalt-sirohydrochlorin + S-Adenosyl-L-methionine <=> Cobalt-factor III + S-Adenosyl-L-homocysteine (R05808, EC 2.1.1.151). Catalysed by precorrin-2 C20-methyltransferase / precorrin-3B C17-methyltransferase: C3E78_16210.
  Cobalt-precorrin 4 => Cobalt-precorrin 5A. Cobalt-precorrin 4 + S-Adenosyl-L-methionine <=> Cobalt-precorrin 5A + S-Adenosyl-L-homocysteine (R05810, EC 2.1.1.271). Catalysed by precorrin-4/cobalt-precorrin-4 C11-methyltransferase: cobM.
  Cobalt-precorrin 6 => Cobalt-dihydro-precorrin 6. Cobalt-precorrin 6 + NADH + H+ <=> Cobalt-dihydro-precorrin 6 + NAD+ (R05812, EC 1.3.1.106). Catalysed by precorrin-6A/cobalt-precorrin-6A reductase: C3E78_16315.
  Cobalt-dihydro-precorrin 6 => Cobalt-precorrin 7. Cobalt-dihydro-precorrin 6 + S-Adenosyl-L-methionine <=> Cobalt-precorrin 7 + S-Adenosyl-L-homocysteine + CO2 (R07774, EC 2.1.1.196). Catalysed by precorrin-6B C5,15-methyltransferase / cobalt-precorrin-6B C5,C15-methyltransferase: C3E78_16255.
  Cobalt-precorrin 7 => Cobalt-precorrin 8. Cobalt-precorrin 7 + S-Adenosyl-L-methionine <=> Cobalt-precorrin 8 + S-Adenosyl-L-homocysteine (R07775, EC 2.1.1.289). Catalysed by precorrin-6B C5,15-methyltransferase / cobalt-precorrin-6B C5,C15-methyltransferase: C3E78_16255.
  Cobalt-precorrin 8 <=> Cobyrinate (R05814, EC 5.4.99.60). Catalysed by precorrin-8X/cobalt-precorrin-8 methylmutase: C3E78_16205.
  Cobyrinate => Cob(II)yrinate a,c diamide. Cobyrinate + 2 L-Glutamine + 2 ATP + 2 H2O <=> Cob(II)yrinate a,c diamide + 2 L-Glutamate + 2 ADP + 2 Orthophosphate (R05815, EC 6.3.5.11). Catalysed by cobyrinic acid a,c-diamide synthase: C3E78_16270.
  Cob(I)yrinate a,c diamide => Adenosyl cobyrinate a,c diamide. Cob(I)yrinate a,c diamide + ATP <=> Adenosyl cobyrinate a,c diamide + Triphosphate (R05220, EC 2.5.1.17). Catalysed by cob(I)alamin adenosyltransferase: C3E78_12410; cob(I)alamin adenosyltransferase: cobO.
  Uroporphyrinogen I => Coproporphyrinogen I. Uroporphyrinogen I <=> Coproporphyrinogen I + 4 CO2 (R04972, EC 4.1.1.37). Catalysed by uroporphyrinogen decarboxylase: C3E78_10645.
  Protoporphyrin => Magnesium protoporphyrin. ATP + Protoporphyrin + Magnesium cation + H2O <=> ADP + Orthophosphate + Magnesium protoporphyrin + 2 H+ (R03877, EC 6.6.1.1). Catalysed by magnesium chelatase subunit D: C3E78_16260; magnesium chelatase subunit I: C3E78_09110.
  Fe2+ => Fe3+. Oxygen + 4 Fe2+ + 4 H+ <=> 4 Fe3+ + 2 H2O (R00078, EC 1.16.3.1). Catalysed by bacterioferritin B: C3E78_12400.
  Heme => Heme O. Heme + H2O + trans,trans-Farnesyl diphosphate <=> Heme O + Diphosphate (R07411, EC 2.5.1.141). Catalysed by heme o synthase: C3E78_08275.
  Heme => Biliverdin + Fe2+. Heme + 6 Reduced ferredoxin + 3 Oxygen + 6 H+ <=> Biliverdin + Fe2+ + CO + 6 Oxidized ferredoxin + 3 H2O (R11579, EC 1.14.15.20). Catalysed by heme oxygenase (biliverdin-producing, ferredoxin): C3E78_13980.
  Cob(I)alamin => Cobamide coenzyme. ATP + Cob(I)alamin <=> Triphosphate + Cobamide coenzyme (R01492, EC 2.5.1.17). Catalysed by cob(I)alamin adenosyltransferase: C3E78_12410; cob(I)alamin adenosyltransferase: cobO.
  Cobinamide => Adenosyl cobinamide. ATP + Cobinamide <=> Triphosphate + Adenosyl cobinamide (R07268, EC 2.5.1.17). Catalysed by cob(I)alamin adenosyltransferase: C3E78_12410; cob(I)alamin adenosyltransferase: cobO.

## Other genes on the map
  C3E78_08340: heme
  [EC:6.6.1.1]

Name of this pathway: Porphyrin metabolism - Aeromicrobium chenweiae
KEGG pathway aez00860
Class: Metabolism > Metabolism of cofactors and vitamins

Porphyrins are a group of chemical compounds with the backbone ring structure consisting of four linked pyrrole units. Metal complexes of porphyrins, as well as those of corrinoids with the one-carbon shorter ring structure, play important biological roles. They include iron-containing heme, magnesium-containing chlorophyll, nickel-containing coenzyme F430 and cobalt-containing cobamide (such as vitamin B12 coenzyme) as shown in this map.

## Modules complete in this genome
  Cobalamin biosynthesis, cobyrinate a,c-diamide => cobalamin (M00122)
  Siroheme biosynthesis, glutamyl-tRNA => siroheme (M00846)
  Heme biosynthesis, bacteria, glutamyl-tRNA => coproporphyrin III => heme (M00926)
